Serine biosynthesis in Candidatus Woesearchaeota archaeon

Genome GCA_020343615.1 (Other_Archaea); 2 of 4 orthologous groups present.

- SerB, Phosphoserine phosphatase (COG0560; EC 3.1.3.3): JSW73_00485 (UCD04112.1, 355 aa), JSW73_02660 (UCD04509.1, 231 aa), JSW73_04235 (UCD03721.1, 222 aa)
  (1) O-phospho-L-serine + H2O = L-serine + phosphate. (2) O-phospho-D-serine + H2O = D-serine + phosphate
- GlyA, Glycine/serine hydroxymethyltransferase (COG0112; EC 2.1.2.1): JSW73_04220 (UCD03718.1, 422 aa)
  (6R)-5,10-methylene-5,6,7,8-tetrahydrofolate + glycine + H2O = (6S)-5,6,7,8-tetrahydrofolate + L-serine
Not found in this genome: SerA (COG0111), SerC (COG1932)
